Acetyl-CoA biosynthesis in Streptomyces thermolilacinus SPC6

Class: Metabolic intermediate biosynthesis. Proteins placed by automatic annotation (unreviewed entries).

Sub-pathway: acetyl-CoA from acetate
Step 1 of 2: acetate kinase (EC 2.7.2.1). Genes: ackA (J116_007545, A0A1D3DPU4)
  acetate + ATP = acetyl phosphate + ADP [RHEA:11352]
Step 2 of 2: phosphate acetyltransferase (EC 2.3.1.8). Genes: J116_007540 (A0A1D3DPU2)
  acetyl-CoA + phosphate = acetyl phosphate + CoA [RHEA:19521]
